# RNA processing > organelle machinery > pre-RNA splicing > mitochondrial RNA splicing > splicing factor (WTF9)

Organism: Lotus japonicus
Source: MapMan bin assignment (MapMan store resource 543)

Genes assigned to this bin (1):
- lotjagi6g1v0265500

Identifier: 16.6.1.2.8
Parent bin: RNA processing > organelle machinery > pre-RNA splicing > mitochondrial RNA splicing
